Cytoskeleton organisation > microtubular network > microtubule Tubulin heterodimer formation > gamma-Tubulin Ring Complex (gamma-TuRC) > component GCP4
Capsicum annuum, MapMan bin assignment (PLAZA 5.0)

Identifier: 20.1.2.1.4
Parent bin: Cytoskeleton organisation > microtubular network > microtubule Tubulin heterodimer formation > gamma-Tubulin Ring Complex (gamma-TuRC)

Genes assigned to this bin (1):
- CAN.G472.10
